MapMan bin: Solute transport > carrier-mediated transport > plastidial nitrite transporter (NITR2)
Species: Glycine max
Database: MapMan bin assignment (MapMan store resource 533)
Identifier: 24.2.23
Parent bin: Solute transport > carrier-mediated transport

Genes assigned to this bin (2):
- glyma.05g030100
- LOC100527136 (putative integral membrane HPP family protein)
